Pathway: Galactose metabolism - Streptomyces harbinensis
KEGG pathway shar00052
Organism: Streptomyces harbinensis (Prokaryotes > Bacteria > Actinomycetota > Streptomyces)
Derived from the reference map by orthology, which does not show that the pathway is active here.
Only part of this genome's gene assignments is listed here.
Class: Metabolism > Carbohydrate metabolism

Galactose degradation, Leloir pathway, galactose => alpha-D-glucose-1P (module M00632, complete in this genome)
1. D-Galactose <=> alpha-D-Galactose (R10619, EC 5.1.3.3). Catalysed by aldose 1-epimerase: HUT13_07445, HUT13_14995.
2. alpha-D-Galactose => alpha-D-Galactose 1-phosphate. ATP + alpha-D-Galactose <=> ADP + alpha-D-Galactose 1-phosphate (R01092, EC 2.7.1.6). Catalysed by galactokinase: galK (HUT13_08490).
3. alpha-D-Galactose 1-phosphate + UDP-glucose <=> UDP-alpha-D-galactose + D-Glucose 1-phosphate. UDP-glucose + alpha-D-Galactose 1-phosphate <=> D-Glucose 1-phosphate + UDP-alpha-D-galactose (R00955, EC 2.7.7.12). Catalysed by UDPglucose--hexose-1-phosphate uridylyltransferase: galT (HUT13_08500).
4. UDP-alpha-D-galactose <=> UDP-glucose. UDP-glucose <=> UDP-alpha-D-galactose (R00291, EC 5.1.3.2). Catalysed by UDP-glucose 4-epimerase: galE (HUT13_08495), galE (HUT13_11260), galE (HUT13_25450).

Further reactions
- D-Galactonate => 2-Dehydro-3-deoxy-D-galactonate. D-Galactonate <=> 2-Dehydro-3-deoxy-D-galactonate + H2O (R03033, EC 4.2.1.6). Catalysed by galactonate dehydratase: dgoD (HUT13_03845), HUT13_07415.
- D-Tagatose 6-phosphate <=> D-Tagatose 1,6-bisphosphate. D-Tagatose 6-phosphate + ATP <=> D-Tagatose 1,6-bisphosphate + ADP (R03236, EC 2.7.1.11). Catalysed by ATP-dependent phosphofructokinase / diphosphate-dependent phosphofructokinase: HUT13_20990.
- Lactose => alpha-D-Glucose + D-Galactose. Lactose + H2O <=> alpha-D-Glucose + D-Galactose (R01678, EC 3.2.1.23). Catalysed by beta-galactosidase: HUT13_00775.
- alpha-D-Glucose <=> alpha-D-Glucose 6-phosphate. ATP + alpha-D-Glucose <=> ADP + alpha-D-Glucose 6-phosphate (R01786, EC 2.7.1.2). Catalysed by glucokinase: HUT13_00145, HUT13_06095, HUT13_16335, HUT13_23705.
- Galactan => D-Galactose. Galactan + H2O <=> D-Galactose + Galactan (R01105, EC 3.2.1.23). Catalysed by beta-galactosidase: HUT13_00775; beta-galactosidase: HUT13_04755, HUT13_19545, HUT13_22285, HUT13_24610.
- alpha-D-Galactosyl-(1->3)-1D-myo-inositol <=> D-Galactose + myo-Inositol. alpha-D-Galactosyl-(1->3)-1D-myo-inositol + H2O <=> myo-Inositol + D-Galactose (R01194, EC 3.2.1.22). Catalysed by alpha-galactosidase: HUT13_16280.
- Raffinose => Sucrose. Raffinose + H2O <=> D-Galactose + Sucrose (R01103, EC 3.2.1.22). Catalysed by alpha-galactosidase: HUT13_16280.
- Sucrose => D-Glucose + D-Fructose. Sucrose + H2O <=> D-Fructose + D-Glucose (R00801, EC 3.2.1.20). Catalysed by alpha-glucosidase: HUT13_03900, HUT13_06485.
- Melibiose => D-Galactose + D-Glucose. Melibiose + H2O <=> D-Galactose + D-Glucose (R01101, EC 3.2.1.22). Catalysed by alpha-galactosidase: HUT13_16280.
- Stachyose => D-Galactose + Raffinose. Stachyose + H2O <=> Raffinose + D-Galactose (R03634, EC 3.2.1.22). Catalysed by alpha-galactosidase: HUT13_16280.
- D-Gal alpha 1->6D-Gal alpha 1->6D-Glucose => Melibiose + D-Galactose. D-Gal alpha 1->6D-Gal alpha 1->6D-Glucose + H2O <=> D-Galactose + Melibiose (R05549, EC 3.2.1.22). Catalysed by alpha-galactosidase: HUT13_16280.
- D-Glucose 1-phosphate <=> UDP-glucose. UTP + D-Glucose 1-phosphate <=> Diphosphate + UDP-glucose (R00289, EC 2.7.7.9). Catalysed by UTP--glucose-1-phosphate uridylyltransferase: galU (HUT13_08790).
- 3-beta-D-Galactosyl-sn-glycerol <=> Glycerol + D-Galactose. 3-beta-D-Galactosyl-sn-glycerol + H2O <=> D-Galactose + Glycerol (R01104, EC 3.2.1.22). Catalysed by alpha-galactosidase: HUT13_16280.
- Epimelibiose <=> D-Mannose + D-Galactose. Epimelibiose + H2O <=> D-Mannose + D-Galactose (R01329, EC 3.2.1.22). Catalysed by alpha-galactosidase: HUT13_16280.
- Melibiitol <=> D-Sorbitol + D-Galactose. Melibiitol + H2O <=> D-Sorbitol + D-Galactose (R02926, EC 3.2.1.22). Catalysed by alpha-galactosidase: HUT13_16280.

Modules complete in this genome
- Galactose degradation, Leloir pathway, galactose => alpha-D-glucose-1P (M00632)
- UDP-Gal biosynthesis, Gal => UDP-Gal (M00554)
